Bv_008490_cjwm targets
Beta vulgaris, PlantRegMap

Method: promoter scan with the factor's binding motif, no further support

Genes with the motif in their promoter (1186):
Bv1_000380_fhar, Bv1_000550_aahw, Bv1_000660_mpuq, Bv1_001370_pzpo, Bv1_001490_cedf, Bv1_001820_ifrq, Bv1_001830_umgt, Bv1_001910_imjw, Bv1_002150_cika, Bv1_002170_cste, Bv1_002260_hmcs, Bv1_002510_zftr, Bv1_002660_sged, Bv1_002720_geqg, Bv1_003050_txdq, Bv1_003100_eozj, Bv1_003280_tjda, Bv1_003320_qfuz, Bv1_003380_qcmg, Bv1_003470_ghtq, Bv1_003760_tkgz, Bv1_004510_fpur, Bv1_004590_mxoz, Bv1_004600_szrw, Bv1_005070_wokp,
Bv1_005090_azdy, Bv1_005140_cqsw, Bv1_005320_xngr, Bv1_005400_hpfh, Bv1_005691z12, Bv1_005980_yzzj, Bv1_006030_nekk, Bv1_006070_mkkq, Bv1_006180_okio, Bv1_006190_tmni, Bv1_006220_fmmg, Bv1_006460_ongy, Bv1_006910_rqak, Bv1_007060_zaxs, Bv1_007710_sigj, Bv1_007950_gjaj, Bv1_008250_qqgu, Bv1_008260_zwzy, Bv1_008480_odhe, Bv1_008560_zkoj, Bv1_008820_agmt, Bv1_009130_hhwr, Bv1_009260_dsts, Bv1_010700_fraj, Bv1_011030_pzmq,
Bv1_011420_xtug, Bv1_011780_ttss, Bv1_011860_qkpi, Bv1_012010_hsjy, Bv1_012550_kfpu, Bv1_012590_kwxx, Bv1_012860_aztz, Bv1_013021z145, Bv1_013100_yemj, Bv1_013190_tiem, Bv1_013200_yeoq, Bv1_013310_eeiw, Bv1_013450_tgwn, Bv1_013490_pfgp, Bv1_013531z167, Bv1_013550_fjqs, Bv1_013560_wwyy, Bv1_013700_rqxi, Bv1_013810_ireg, Bv1_013901z188, Bv1_013980_fgzg, Bv1_014070_tyyu, Bv1_014510_wjkq, Bv1_014520_qtku, Bv1_014890_dhph,
Bv1_015460_gwcp, Bv1_015480_tjgk, Bv1_015490_wamm, Bv1_016150_mcki, Bv1_016340_zfif, Bv1_016460_rokx, Bv1_016550_mfjd, Bv1_016580_wjto, Bv1_016740_tdun, Bv1_016840_zyjn, Bv1_016960_ucrj, Bv1_016980_xhgj, Bv1_017390_ogpc, Bv1_017520_rzoc, Bv1_017980_akoz, Bv1_018240_rwsk, Bv1_018270_qrat, Bv1_018520_ikxt, Bv1_018580_hiuz, Bv1_018960_ecjz, Bv1_019550_aiqx, Bv1_019770_eidj, Bv1_019960_nucf, Bv1_019980_wexc, Bv1_020520_nfkd,
Bv1_020830_zjfn, Bv1_020880_eeet, Bv1_020910_znhz, Bv1_021180_jcot, Bv1_021190_roxn, Bv1_021240_uqeq, Bv1_021580_smyd, Bv1_021630_kjnk, Bv1_022040_igoa, Bv1_022230_yyxp, Bv1_022450_ieyq, Bv1_023200_jmkt, Bv2_023600_mcpp, Bv2_023640_yzom, Bv2_023720_ezys, Bv2_024080_gqok, Bv2_024120_wxuh, Bv2_024180_rznk, Bv2_024260_oxkh, Bv2_024610_uixa, Bv2_024630_cjeg, Bv2_025120_nfyw, Bv2_025130_wmsc, Bv2_025270_morf, Bv2_025670_fdno,
Bv2_025840_xono, Bv2_025860_yapd, Bv2_025900_wooo, Bv2_025970_nrpz, Bv2_026351z333, Bv2_026990_kaff, Bv2_027060_ykxn, Bv2_027910_zjxt, Bv2_028090_josc, Bv2_028600_rpac, Bv2_028880_mpsx, Bv2_028940_eyks, Bv2_029070_agiz, Bv2_029180_dsty, Bv2_029570_ksxo, Bv2_029610_jhpg, Bv2_030270_owse, Bv2_030400_zarw, Bv2_030580_yqaq, Bv2_030681z346, Bv2_030681z347, Bv2_031280_uige, Bv2_031440_cocm, Bv2_031570_ceyo, Bv2_031590_kmar,
Bv2_032420_uafc, Bv2_032580_hyiw, Bv2_032600_godp, Bv2_032610_fkwe, Bv2_032741z367, Bv2_032750_hwas, Bv2_032790_cfze, Bv2_033390_quew, Bv2_033421z371, Bv2_033610_cqxz, Bv2_033670_rsdc, Bv2_033680_jqxk, Bv2_034050_gqeo, Bv2_034220_scas, Bv2_034230_rmiz, Bv2_034270_pxin, Bv2_034310_wfkm, Bv2_034400_tonn, Bv2_034560_cktq, Bv2_035460_fnpe, Bv2_035490_qfog, Bv2_035590_kkrp, Bv2_036231z398, Bv2_036330_gkdt, Bv2_036610_jxag,
Bv2_037280_mpnd, Bv2_037490_zmpg, Bv2_037560_axta, Bv2_037860_oedg, Bv2_037900_pcky, Bv2_038510_ariz, Bv2_038910_zrkr, Bv2_039280_ftit, Bv2_039701z531, Bv2_039721z532, Bv2_039891z543, Bv2_040371z551, Bv2_040550_wexo, Bv2_040860_udas, Bv2_041190_taqt, Bv2_041330_wzky, Bv2_041671z575, Bv2_041730_nmtk, Bv2_041770_mykg, Bv2_042040_opnx, Bv2_042710_anzz, Bv2_043040_oiqp, Bv2_043120_nnsx, Bv2_043220_rzpp, Bv2_043460_wajo,
Bv2_043580_czco, Bv2_044031z592, Bv2_044160_merq, Bv2_045010_sser, Bv2_045100_tarh, Bv2_045210_smpx, Bv2_045220_iddq, Bv2_045240_joja, Bv2_045320_yuix, Bv2_045610_giqn, Bv2_045980_jgtu, Bv2_046570_sjfj, Bv2_046700_gdsp, Bv2_046790_anip, Bv2_046950_hasi, Bv2_047260_hzch, Bv2_047611z669, Bv2_047611z670, Bv2_047701z672, Bv3_048330_ouio, Bv3_048850_ggqa, Bv3_049050_ofda, Bv3_049290_kacx, Bv3_049330_hurx, Bv3_049490_nity,
Bv3_050180_qhag, Bv3_050340_fspe, Bv3_050630_qytm, Bv3_050650_wehj, Bv3_050740_shgm, Bv3_050750_inhj, Bv3_050950_psgw, Bv3_050990_kqjn, Bv3_051120_oicz, Bv3_051270_yypp, Bv3_051370_hazx, Bv3_051560_kxif, Bv3_051800_ysmk, Bv3_051890_ajdr, Bv3_051930_cpmt, Bv3_052080_cote, Bv3_052240_xjnk, Bv3_052570_chkw, Bv3_052610_iqcn, Bv3_052710_rrag, Bv3_052870_qtjx, Bv3_053300_xntm, Bv3_053310_zici, Bv3_053400_jttk, Bv3_053780_okci,
Bv3_054020_fnhn, Bv3_054120_uekn, Bv3_054180_pcrr, Bv3_054640_tnnz, Bv3_054950_isgr, Bv3_055400_swir, Bv3_056110_kimu, Bv3_056180_nenr, Bv3_056440_suss, Bv3_056500_yhac, Bv3_056510_xqqt, Bv3_056660_zdfx, Bv3_056810_urao, Bv3_056840_qxnp, Bv3_056910_oacn, Bv3_056920_somg, Bv3_057220_eraa, Bv3_057230_ewfj, Bv3_057400_mdwu, Bv3_057681z732, Bv3_057740_xcfo, Bv3_058011z741, Bv3_058230_gouj, Bv3_058270_ohwm, Bv3_058480_taej,
Bv3_058540_tqak, Bv3_058770_xpam, Bv3_058860_ccxu, Bv3_058910_owjn, Bv3_059200_pzry, Bv3_059410_iysh, Bv3_059631z762, Bv3_059910_csuc, Bv3_060071z771, Bv3_060600_fcam, Bv3_060690_nfdu, Bv3_061060_ycjd, Bv3_061190_owyj, Bv3_061200_qogc, Bv3_061370_gugk, Bv3_061530_mkut, Bv3_062040_fxpk, Bv3_062100_fzsq, Bv3_063200_qgjf, Bv3_063530_jhtf, Bv3_064320_zczy, Bv3_064730_zagz, Bv3_064800_ksik, Bv3_064960_inps, Bv3_065050_kqqm,
Bv3_065150_jnsm, Bv3_065440_fztq, Bv3_065480_sgxh, Bv3_065600_tmso, Bv3_065920_hxup, Bv3_066300_hpks, Bv3_066450_hstn, Bv3_066510_xzgs, Bv3_067910_ogyz, Bv3_068000_epgt, Bv3_068620_nrdi, Bv3_068721z862, Bv3_069091z875, Bv3_069710_ijeo, Bv3_070060_sozo, Bv3_070120_qkjq, Bv3_070220_psqc, Bv3_070640_kywn, Bv3_070700_aury, Bv4_071070_zrge, Bv4_071330_pffg, Bv4_072060_ptmd, Bv4_072260_cjxc, Bv4_072440_ewah, Bv4_072930_rjoj,
Bv4_073100_suti, Bv4_073190_qhcc, Bv4_073420_sahn, Bv4_073430_tehx, Bv4_073520_yxjd, Bv4_073690_gzoz, Bv4_073790_pnjt, Bv4_074060_zais, Bv4_074360_tmxu, Bv4_074740_miaa, Bv4_075130_zakr, Bv4_075180_sasn, Bv4_075610_zzxx, Bv4_075800_ootz, Bv4_076080_fiea, Bv4_076090_tpon, Bv4_076150_mycw, Bv4_076281z949, Bv4_076470_axjc, Bv4_076751z954, Bv4_077120_grco, Bv4_077130_rtdr, Bv4_077230_zywi, Bv4_077360_rcip, Bv4_077750_wdkg,
Bv4_077840_rxsy, Bv4_078030_czgk, Bv4_078080_qjtq, Bv4_078230_yrfa, Bv4_078390_zhpe, Bv4_078630_tspz, Bv4_078670_puyq, Bv4_079200_qnse, Bv4_079320_gsmr, Bv4_079710_piio, Bv4_079780_xxpf, Bv4_079900_ktwq, Bv4_079960_txhj, Bv4_080190_ntkf, Bv4_080370_xgsm, Bv4_080580_kswg, Bv4_080760_ypen, Bv4_080850_jcsy, Bv4_081140_iypf, Bv4_081260_rgmh, Bv4_081330_jesw, Bv4_081450_rxey, Bv4_081530_kikr, Bv4_081900_hqfy, Bv4_081971z982,
Bv4_083071z997, Bv4_083081z999, Bv4_083420_ncro, Bv4_083710_zqha, Bv4_083740_grxi, Bv4_083810_qsct, Bv4_083990_edux, Bv4_084340_nkgz, Bv4_084440_pfoi, Bv4_084590_khcr, Bv4_084840_fpqu, Bv4_084960_ywaq, Bv4_085430_gdch, Bv4_085580_hsny, Bv4_085770_injk, Bv4_085900_cjcd, Bv4_086330_roni, Bv4_086430_omny, Bv4_086560_qcqe, Bv4_086650_epks, Bv4_087290_hjiz, Bv4_087370_goex, Bv4_087551z1118, Bv4_087551z1119, Bv4_087760_zrri,
Bv4_087830_axmy, Bv4_087960_zdow, Bv4_088120_imyh, Bv4_088200_epud, Bv4_088220_ccsp, Bv4_088410_hogm, Bv4_089720_qhjc, Bv4_089750_dzro, Bv4_089930_xgfk, Bv4_090041z1136, Bv4_090510_myqr, Bv4_090530_xrpq, Bv4_090990_rsjk, Bv4_091000_ihfr, Bv4_091100_qosi, Bv4_091130_ekaa, Bv4_092170_cijh, Bv4_092610_fgsz, Bv4_092720_ufok, Bv4_092950_iqjt, Bv4_093040_dnac, Bv4_093210_pakc, Bv4_093421z1174, Bv4_093750_scey, Bv4_094050_xguk,
Bv4_094150_zahq, Bv4_094271z1211, Bv4_094530_qane, Bv4_094620_xgfa, Bv4_094870_jujt, Bv4_094900_wsip, Bv4_094970_smog, Bv4_095140_ondm, Bv4_095190_rrar, Bv4_095210_pukd, Bv4_095340_cxsz, Bv4_095500_hpja, Bv4_095750_qknz, Bv4_095960_ssin, Bv4_096240_agrf, Bv4_096350_dahy, Bv4_096560_kjcr, Bv4_097040_nfsr, Bv4_097290_mknp, Bv4_097331z1297, Bv4_097471z1304, Bv4_097500_hjzm, Bv5_097940_rkrz, Bv5_098510_dpcc, Bv5_098830_ywyo,
Bv5_098880_orhw, Bv5_099130_kooy, Bv5_099290_qisp, Bv5_099370_fxzj, Bv5_099960_diju, Bv5_100210_gzks, Bv5_100380_txhd, Bv5_100400_tanu, Bv5_100520_swse, Bv5_100531z1319, Bv5_100630_zekf, Bv5_100820_xcqf, Bv5_100870_jtjo, Bv5_100950_ayxr, Bv5_101020_uphg, Bv5_101150_qmjs, Bv5_101190_taqh, Bv5_101230_ugwa, Bv5_101240_qxkn, Bv5_101280_kpzn, Bv5_101860_cuxd, Bv5_101870_fhin, Bv5_101910_wceo, Bv5_102150_cuzi, Bv5_102350_mimc,
Bv5_102390_jfkf, Bv5_103090_mxnf, Bv5_103170_nahq, Bv5_103240_rdcn, Bv5_103270_xkuj, Bv5_103500_rmra, Bv5_103590_ssnf, Bv5_103660_nxgt, Bv5_103670_cisn, Bv5_103860_inte, Bv5_103910_hqhp, Bv5_104230_ukwr, Bv5_104400_fneg, Bv5_104700_yimd, Bv5_104910_nqni, Bv5_104980_xdqw, Bv5_105010_uwhi, Bv5_105040_cwch, Bv5_105430_kctg, Bv5_105611z1361, Bv5_105650_hujt, Bv5_105690_ypsr, Bv5_105800_ynfe, Bv5_105970_inxg, Bv5_106030_izde,
Bv5_106240_xtkf, Bv5_106740_mznh, Bv5_106870_saaw, Bv5_107110_jrdn, Bv5_107230_qtix, Bv5_107281z1390, Bv5_107750_yeod, Bv5_107770_cqzs, Bv5_107780_ahot, Bv5_107860_fnkj, Bv5_107881z1402, Bv5_107950_odst, Bv5_108770_edoi, Bv5_108940_xiji, Bv5_109311z1442, Bv5_109610_cgua, Bv5_110030_qpkf, Bv5_110091z1465, Bv5_110300_wtmy, Bv5_110750_tfkx, Bv5_110920_ctjf, Bv5_111361z1523, Bv5_111471z1530, Bv5_111590_nhnp, Bv5_111930_qpig,
Bv5_111960_iruw, Bv5_112170_hauz, Bv5_112430_teig, Bv5_112740_owis, Bv5_112780_cemt, Bv5_112851z1593, Bv5_112940_pswq, Bv5_112960_nnms, Bv5_113200_zmoe, Bv5_113330_migc, Bv5_113480_aoik, Bv5_113620_mtgp, Bv5_113730_kjyc, Bv5_113870_adhy, Bv5_113940_uhsx, Bv5_114040_knod, Bv5_114100_nsqa, Bv5_114420_kcwp, Bv5_114600_yrym, Bv5_114900_zudp, Bv5_114990_gpad, Bv5_115410_wosx, Bv5_116810_xrxs, Bv5_117180_qoxm, Bv5_117200_jrak,
Bv5_117330_aqoi, Bv5_117490_iryp, Bv5_117880_fmfe, Bv5_117890_jsjq, Bv5_117910_kmew, Bv5_118280_uomc, Bv5_118310_wyqi, Bv5_118410_dzkm, Bv5_118480_wtsa, Bv5_118520_hgjc, Bv5_118780_juqg, Bv5_118870_qyzg, Bv5_119020_xids, Bv5_119030_dipt, Bv5_119080_qfsa, Bv5_119120_hewa, Bv5_119190_xcpe, Bv5_119440_etcj, Bv5_119480_iwrk, Bv5_119600_qaqk, Bv5_119750_swpa, Bv5_119960_wwtq, Bv5_119970_ctha, Bv5_120390_cyqn, Bv5_120430_kngj,
Bv5_120550_omcz, Bv5_121070_eqtx, Bv5_121600_apwt, Bv5_121870_qome, Bv5_121890_qkzf, Bv5_122070_xnut, Bv5_122841z1669, Bv5_122850_jkmd, Bv5_123080_qxum, Bv5_123180_zish, Bv5_123490_aaar, Bv5_123550_qkuh, Bv5_124020_ksiz, Bv5_124191z1697, Bv5_124230_dppk, Bv5_124350_ezea, Bv5_124480_kzzz, Bv5_124790_ktxf, Bv5_124880_dagi, Bv5_124950_xnwy, Bv5_124970_jeup, Bv5_125340_zass, Bv5_125540_dkfw, Bv5_125600_nhir, Bv5_125640_rrpy,
Bv5_125710_fatq, Bv5_125850_cmxi, Bv5_125890_zkow, Bv5_126200_hdgc, Bv5_126351z1768, Bv5_126651z1779, Bv5_126810_awat, Bv5_127100_setf, Bv6_127410_inos, Bv6_127530_kxwm, Bv6_127780_iqru, Bv6_127950_upun, Bv6_128070_xsqy, Bv6_128390_krzi, Bv6_128780_diit, Bv6_128840_qhip, Bv6_128860_xkkm, Bv6_129000_nzzc, Bv6_129040_rtkj, Bv6_129050_pnpe, Bv6_129590_rtgg, Bv6_129820_ejjo, Bv6_129950_tuza, Bv6_130160_gdqw, Bv6_130170_xheg,
Bv6_130240_joms, Bv6_130280_omhd, Bv6_130521z1803, Bv6_130530_chnx, Bv6_130780_fgfx, Bv6_130970_ofdr, Bv6_130990_hsqh, Bv6_131190_ksdi, Bv6_131380_iian, Bv6_131430_pkia, Bv6_131570_rzdr, Bv6_131660_kqsk, Bv6_131790_fzcc, Bv6_131940_ajfs, Bv6_132010_jgag, Bv6_132520_sgdo, Bv6_132800_jchh, Bv6_133150_iesy, Bv6_133850_kaqk, Bv6_134510_ftsu, Bv6_134530_gphk, Bv6_134740_guat, Bv6_135040_kdff, Bv6_135240_odyz, Bv6_135350_ijum,
Bv6_135720_amry, Bv6_136320_cinr, Bv6_136330_qazq, Bv6_136580_qmto, Bv6_136710_ooqm, Bv6_136820_wrid, Bv6_137200_egky, Bv6_137420_meyt, Bv6_137780_pnij, Bv6_138390_aijq, Bv6_138450_pnun, Bv6_138661z1860, Bv6_139851z1885, Bv6_139860_mqpz, Bv6_139890_jghy, Bv6_139970_woit, Bv6_140010_nnez, Bv6_140370_wrkz, Bv6_140900_ptsg, Bv6_140960_hmho, Bv6_141000_pdmf, Bv6_141100_yout, Bv6_141110_ycim, Bv6_141180_qsat, Bv6_141400_trjt,
Bv6_141450_hhwj, Bv6_141510_oydx, Bv6_141730_wswo, Bv6_141821z1944, Bv6_141830_kghp, Bv6_141840_ixge, Bv6_142110_tydt, Bv6_142180_hfgh, Bv6_142500_exrp, Bv6_142510_gxyp, Bv6_142690_rfcx, Bv6_142750_smcu, Bv6_143200_hyhq, Bv6_143320_ngqf, Bv6_143321z2007, Bv6_143460_onff, Bv6_143500_xcmy, Bv6_143530_rfrj, Bv6_143570_ozmm, Bv6_144180_imzi, Bv6_144200_ujdk, Bv6_144320_unms, Bv6_144411z2062, Bv6_144420_eqff, Bv6_144431z2063,
Bv6_144571z2065, Bv6_144571z2066, Bv6_144610_mdqg, Bv6_144670_fumc, Bv6_144730_qgsa, Bv6_144860_qitg, Bv6_145020_mwdq, Bv6_145211z2088, Bv6_145290_qake, Bv6_145300_jsin, Bv6_145350_rzkg, Bv6_145400_ufcg, Bv6_145490_pgrw, Bv6_145820_eqaf, Bv6_146060_apey, Bv6_146191z2129, Bv6_146290_xzxu, Bv6_146760_pazi, Bv6_147170_gzpx, Bv6_147290_zrjg, Bv6_147570_jodo, Bv6_147610_hxmy, Bv6_147640_rcie, Bv6_148150_pzjt, Bv6_148161z2171,
Bv6_148370_tkww, Bv6_148450_khgm, Bv6_148680_pnhi, Bv6_150020_jzsr, Bv6_150200_jgri, Bv6_150240_akyy, Bv6_150310_tfrg, Bv6_150330_twkm, Bv6_150531z2188, Bv6_150601z2189, Bv6_150860_qdxk, Bv6_151010_ihqd, Bv6_151020_scty, Bv6_151110_ngpk, Bv6_151210_zzqf, Bv6_152190_tjqs, Bv6_152210_dnst, Bv6_152620_itfs, Bv6_152700_fcfn, Bv6_152780_xzsi, Bv6_152960_hqan, Bv6_153070_coxk, Bv6_153150_dfqi, Bv6_153190_ekzy, Bv6_153350_waxo,
Bv6_153420_epxo, Bv6_153560_keep, Bv6_153750_phiu, Bv6_153810_mtwr, Bv6_153860_zgjk, Bv6_154080_oyfp, Bv6_154370_owwu, Bv6_154470_scmt, Bv6_155000_ntzn, Bv6_155710_wmxx, Bv6_155820_zgzy, Bv6_156210_edcd, Bv6_156420_yprq, Bv7_156580_upkh, Bv7_156650_wyxm, Bv7_156800_eoxo, Bv7_156940_oqxr, Bv7_157380_iwpd, Bv7_157390_zcjw, Bv7_157530_sxhq, Bv7_157660_txoj, Bv7_157800_pmdo, Bv7_158020_ikrc, Bv7_158400_weiz, Bv7_159160_zgup,
Bv7_159430_iprc, Bv7_159680_hdfw, Bv7_160180_ozmo, Bv7_160280_pcwa, Bv7_160430_tnso, Bv7_160780_pxfd, Bv7_161410_zzeq, Bv7_161590_ncwj, Bv7_162330_mjoz, Bv7_163200_eihj, Bv7_163250_hgpm, Bv7_163300_uort, Bv7_163680_wxns, Bv7_164620_togr, Bv7_164880_gukf, Bv7_164970_qzgk, Bv7_165031z2452, Bv7_165751z2480, Bv7_166030_ihkw, Bv7_166570_igiw, Bv7_166610_cumn, Bv7_166700_eojz, Bv7_166780_gthr, Bv7_166821z2529, Bv7_166940_kzqe,
Bv7_167200_yxrt, Bv7_167220_ooua, Bv7_167480_hucm, Bv7_167541z2557, Bv7_168020_ayqg, Bv7_168180_mtjc, Bv7_168270_uitt, Bv7_168280_hhhk, Bv7_168751z2578, Bv7_168760_gopp, Bv7_168830_kahd, Bv7_168890_ueuu, Bv7_168940_pnhe, Bv7_169520_osqk, Bv7_169640_fmtj, Bv7_169690_ayhu, Bv7_169800_iirz, Bv7_169870_eopw, Bv7_170400_nzch, Bv7_170800_cjmd, Bv7_171190_fmmm, Bv7_171540_trqg, Bv7_171750_jeye, Bv7_171850_enuy, Bv7_171860_tona,
Bv7_171980_imtz, Bv7_171990_sxrm, Bv7_172250_gikr, Bv7_172330_zcms, Bv7_172670_phws, Bv7_172760_nxgo, Bv7_173280_ppww, Bv7_173370_hdix, Bv7_173430_ytoz, Bv7_173550_exhw, Bv7_174000_fwyi, Bv7_174670_gjzk, Bv7_174920_fxrg, Bv7_175180_gnfm, Bv7_175780_nahy, Bv7_176410_jnqc, Bv7_176730_nrmd, Bv7_176780_srgi, Bv7_176880_osta, Bv7_177050_pmzt, Bv7_178230_nuqp, Bv7_178380_fzhn, Bv7_178401z2648, Bv7_178620_cssn, Bv7_178760_uron,
Bv7_178770_mwgj, Bv7_178930_gaco, Bv7_179650_xmrk, Bv7_179890_zapo, Bv7_180020_dtgp, Bv7_180050_gsuk, Bv7_180101z2678, Bv7_180500_pkix, Bv7_180740_skhs, Bv8_181330_qhoc, Bv8_181820_kpgd, Bv8_182420_kohg, Bv8_183210_dhhy, Bv8_183300_jeif, Bv8_183540_oghw, Bv8_183810_zcfp, Bv8_184290_nogz, Bv8_184430_oiec, Bv8_184900_dofx, Bv8_185140_dfwh, Bv8_185201z2726, Bv8_185290_ppks, Bv8_185430_exsc, Bv8_185490_otdo, Bv8_185750_fpgf,
Bv8_185770_xgzf, Bv8_185850_kohn, Bv8_186580_okrd, Bv8_186660_wsdu, Bv8_186680_fswh, Bv8_186860_zhuu, Bv8_187130_dscz, Bv8_187461z2777, Bv8_188050_ttuw, Bv8_188110_mcho, Bv8_188660_cozx, Bv8_188740_oiuk, Bv8_188770_fhez, Bv8_189160_jhqh, Bv8_189280_hwxk, Bv8_189380_sppc, Bv8_189550_caik, Bv8_189920_xoyz, Bv8_189950_sxtt, Bv8_190240_fwun, Bv8_190250_nxyi, Bv8_190331z2903, Bv8_190480_ddzp, Bv8_190630_ogus, Bv8_190800_ywdg,
Bv8_190870_kqnx, Bv8_191330_diqf, Bv8_191700_ekyr, Bv8_192080_zqmf, Bv8_192730_acrr, Bv8_192820_kcsn, Bv8_192860_jxyz, Bv8_192900_ktya, Bv8_193830_nked, Bv8_193910_iozs, Bv8_193940_gpdq, Bv8_194800_rhkg, Bv8_195420_ppic, Bv8_195710_nkmo, Bv8_196030_asri, Bv8_196040_cern, Bv8_196220_fuaa, Bv8_196261z2938, Bv8_196590_wfxk, Bv8_196610_tghy, Bv8_196670_ezcs, Bv8_197000_rguh, Bv8_197290_sfck, Bv8_197310_ydqs, Bv8_197961z2942,
Bv8_198100_cgfo, Bv8_198310_aqsh, Bv8_198320_rdfa, Bv8_198370_pqfr, Bv8_199140_zrhd, Bv8_199530_hdrr, Bv8_199640_cewg, Bv8_199841z2950, Bv8_200080_ieqp, Bv8_200090_inix, Bv8_200100_otoo, Bv8_200270_rdid, Bv8_200410_usng, Bv8_201480_kzyq, Bv8_201520_txif, Bv9_202250_somr, Bv9_202540_dedp, Bv9_202670_ampt, Bv9_202710_keyx, Bv9_202770_qzux, Bv9_203230_uupk, Bv9_204140_wqhs, Bv9_204230_mpjp, Bv9_204580_jyat, Bv9_204701z3030,
Bv9_205010_ppux, Bv9_205020_phfn, Bv9_205560_npri, Bv9_205770_mmzj, Bv9_206261z3067, Bv9_206771z3075, Bv9_206870_qdjf, Bv9_206880_rowz, Bv9_206930_ritx, Bv9_207150_qsws, Bv9_207581z3117, Bv9_207650_xgqk, Bv9_208080_hdnw, Bv9_208090_ztwn, Bv9_208221z3148, Bv9_208270_rwww, Bv9_208281z3152, Bv9_208361z3157, Bv9_208370_cpuq, Bv9_208510_iump, Bv9_208680_dutx, Bv9_208720_nxpf, Bv9_208830_hmyc, Bv9_209051z3181, Bv9_209081z3183,
Bv9_209471z3200, Bv9_209680_qnpt, Bv9_210110_ykpd, Bv9_210340_igar, Bv9_210420_tgwo, Bv9_210620_rrno, Bv9_210710_onxk, Bv9_210910_xtfd, Bv9_210920_jfqt, Bv9_211000_wawm, Bv9_211060_jrqf, Bv9_211120_sdzz, Bv9_211300_hjzj, Bv9_211960_nicr, Bv9_212040_oedj, Bv9_212231z3271, Bv9_212400_zmns, Bv9_213010_jdsy, Bv9_213040_nxdo, Bv9_213320_rfuq, Bv9_213560_cikc, Bv9_213720_wywd, Bv9_214010_kwcc, Bv9_214050_kqfy, Bv9_214210_tnhh,
Bv9_214310_xfuh, Bv9_214470_rqip, Bv9_214510_odjn, Bv9_214570_iqws, Bv9_214700_xdqa, Bv9_215250_hazm, Bv9_215270_ujim, Bv9_215661z3309, Bv9_215710_yxfx, Bv9_215860_ztiz, Bv9_215951z3311, Bv9_216000_uhhq, Bv9_216010_idqe, Bv9_216020_qsxi, Bv9_216100_txaw, Bv9_216810_kdkg, Bv9_217000_itsw, Bv9_217390_nzak, Bv9_217660_xmzt, Bv9_217760_fqen, Bv9_218211z3320, Bv9_218220_kaca, Bv9_218850_egrn, Bv9_219200_xghi, Bv9_219730_dyst,
Bv9_219760_dthc, Bv9_219880_guqg, Bv9_220230_yqft, Bv9_220760_cwyk, Bv9_220780_hcsw, Bv9_221680_ffqx, Bv9_221930_rwxs, Bv9_221971z3331, Bv9_222090_zkce, Bv9_222280_ynsk, Bv9_222490_kpdo, Bv9_222510_ickx, Bv9_222730_myiy, Bv9_222750_sgig, Bv9_222790_swpo, Bv9_223360_jmie, Bv9_224000_xpgi, Bv9_224301z3338, Bv9_224611z3342, Bv9_224801z3343, Bv9_224970_iujf, Bv9_225050_yrso, Bv9_225070_jpic, Bv9_225190_hseh, Bv9_225211z3353,
Bv9_225320_drop, Bv9_225390_kahz, Bv9_225470_ayzn, Bv9_225700_rkwt, Bv9_225940_rhee, Bv9_225980_dxqh, Bv_000190_wwfm, Bv_000350_emwk, Bv_000481z7, Bv_000481z8, Bv_001460_dkjh, Bv_001610_oqaz, Bv_001620_iamr, Bv_001870_wzao, Bv_002350_rgdq, Bv_003161z105, Bv_003280_xcyt, Bv_003310_ipmt, Bv_003620_oqga, Bv_004220_eoei, Bv_004330_qxaa, Bv_004790_dsst, Bv_005460_mhhm, Bv_005700_mhjr, Bv_005930_zwis,
Bv_005990_pnyo, Bv_006100_oskx, Bv_006200_quiw, Bv_006210_zuny, Bv_006280_zpfp, Bv_006940_mxka, Bv_006990_wzoy, Bv_007070_ohox, Bv_007160_phes, Bv_007450_ojfj, Bv_007490_msyz, Bv_007570_mdhp, Bv_008000_efrt, Bv_008010_uzsh, Bv_008320_hdtu, Bv_008490_cjwm, Bv_008530_hmem, Bv_009010_danm, Bv_009040_aywm, Bv_009200_sruu, Bv_009210_rtie, Bv_009300_xpqm, Bv_009321z283, Bv_009400_shik, Bv_009610_gxwx,
Bv_009750_ugoi, Bv_010460_fkht, Bv_010470_suea, Bv_010480_oiaw, Bv_010500_ezda, Bv_010721z329, Bv_012180_uucj, Bv_012280_xnja, Bv_012370_kzws, Bv_012950_mytm, Bv_013221z412, Bv_013310_mcjm, Bv_013350_mahg, Bv_013441z419, Bv_013480_kqmf, Bv_014021z447, Bv_014121z455, Bv_014180_sgdk, Bv_014520_dmsa, Bv_014890_rzso, Bv_015140_pxco, Bv_015380_nwnu, Bv_015520_omkz, Bv_015601z534, Bv_015610_phrj,
Bv_015620_ddos, Bv_015860_htyz, Bv_015881z549, Bv_016080_hhcc, Bv_016140_yeyi, Bv_016240_mwki, Bv_016431z597, Bv_016611z622, Bv_016611z623, Bv_017071z706, Bv_017271z742, Bv_017491z782, Bv_017600_emfn, Bv_017620_jwjt, Bv_017991z871, Bv_018210_mdju, Bv_018831z1010, Bv_019041z1062, Bv_019121z1092, Bv_019361z1152, Bv_019391z1157, Bv_019801z1268, Bv_020141z1314, Bv_020660_ojdn, Bv_020850_kxag,
Bv_020951z1441, Bv_022131z1664, Bv_022270_xqwj, Bv_024791z2185, Bv_025300_ieeq, Bv_025751z2380, Bv_026220_tydh, Bv_026871z2643, Bv_027041z2674, Bv_027201z2719, Bv_030251z3461, Bv_031460_dzhi, Bv_033290_dpcr, Bv_033441z4454, Bv_033491z4470, Bv_034211z4706, Bv_034371z4760, Bv_034410_iaxy, Bv_034881z4906, Bv_035921z5322, Bv_036041z5363, Bv_036201z5425, Bv_036261z5476, Bv_037970_nxwi, Bv_037981z6196,
Bv_038421z6435, Bv_039861z7092, Bv_040051z7188, Bv_040641z7509, Bv_040801z7596, Bv_041061z7707, Bv_041061z7720, Bv_041821z8153, Bv_041931z8266, Bv_042171z8471, Bv_042631z8848
